L-arginine biosynthesis in Ramlibacter montanisoli

Class: Amino-acid biosynthesis. Proteins placed by automatic annotation (unreviewed entries).

Sub-pathway: L-arginine from L-ornithine and carbamoyl phosphate
Step 2 of 3: argininosuccinate synthase (EC 6.3.4.5). Genes: argG (HK415_13520, A0A849KH28)
  L-citrulline + L-aspartate + ATP = 2-(N(omega)-L-arginino)succinate + AMP + diphosphate + H(+) [RHEA:10932]

Sub-pathway: N(2)-acetyl-L-ornithine from L-glutamate
Step 1 of 4: amino-acid N-acetyltransferase (EC 2.3.1.1). Genes: argA (HK415_06970, A0A849KD90)
  L-glutamate + acetyl-CoA = N-acetyl-L-glutamate + CoA + H(+) [RHEA:24292]
Step 1 of 4: amino-acid N-acetyltransferase (EC 2.3.1.1); glutamate N-acetyltransferase (EC 2.3.1.35). Genes: argJ (HK415_01615, A0A849KD01)
  L-glutamate + acetyl-CoA = N-acetyl-L-glutamate + CoA + H(+) [RHEA:24292]
  N(2)-acetyl-L-ornithine + L-glutamate = N-acetyl-L-glutamate + L-ornithine [RHEA:15349]
Step 2 of 4: acetylglutamate kinase (EC 2.7.2.8). Genes: argB (HK415_14710, A0A849KHP6)
  N-acetyl-L-glutamate + ATP = N-acetyl-L-glutamyl 5-phosphate + ADP [RHEA:14629]
